# Lysosome - Caballeronia insecticola
KEGG pathway buo04142
Organism: Caballeronia insecticola (Prokaryotes > Bacteria > Betaproteobacteria > Caballeronia)
The steps and any description are KEGG's general ones. This genome's genes are matched to them by orthology.
Class: Cellular Processes > Transport and catabolism

Lysosomes are membrane-delimited organelles in animal cells serving as the cell's main digestive compartment to which all sorts of macromolecules are delivered for degradation. They contain more than 40 hydrolases in an acidic environment (pH of about 5). After synthesis in the ER, lysosomal enzymes are decorated with mannose-6-phosphate residues, which are recognized by mannose-6-phosphate receptors in the trans-Golgi network. They are packaged into clathrin-coated vesicles and are transported to late endosomes. Substances for digestion are acquired by the lysosomes via a series of processes including endocytosis, phagocytosis, and autophagy.

Genes
  BRPE64_DCDS04410: putative uncharacterized protein [K13444; EC 1.8.3.7]
  BRPE64_ACDS13740: beta-N-acetylhexosaminidase [K12373; EC 3.2.1.52]
  BRPE64_DCDS07810: glycoside hydrolase family 2 immunoglobulin domain protein beta-sandwich [K01192; EC 3.2.1.25]
